Organism: Geobacillus genomosp. 3. Proteins placed by automatic annotation (unreviewed entries).

Sub-pathway: heme O from protoheme
Step 1 of 1: heme o synthase (EC 2.5.1.141). Genes: ctaB (M493_05495, S5Z322)
  heme b + (2E,6E)-farnesyl diphosphate + H2O = Fe(II)-heme o + diphosphate [RHEA:28070]

Pathway: heme O biosynthesis (porphyrin-containing compound metabolism) in Geobacillus genomosp. 3.
